Protoporphyrin-IX biosynthesis in Microbacterium oryzae

Class: Porphyrin-containing compound metabolism. Proteins placed by automatic annotation (unreviewed entries).

Sub-pathway: 5-aminolevulinate from L-glutamyl-tRNA(Glu)
Step 1 of 2: glutamyl-tRNA reductase (EC 1.2.1.70). Genes: hemA (D7D94_11880, A0A6I6EDF2)
  (S)-4-amino-5-oxopentanoate + tRNA(Glu) + NADP(+) = L-glutamyl-tRNA(Glu) + NADPH + H(+) [RHEA:12344]
Step 2 of 2: glutamate-1-semialdehyde 2,1-aminomutase (EC 5.4.3.8). Genes: hemL (D7D94_11930, A0A6I6E2B1)
  (S)-4-amino-5-oxopentanoate = 5-aminolevulinate [RHEA:14265]

Sub-pathway: coproporphyrinogen-III from 5-aminolevulinate
Step 1 of 4: porphobilinogen synthase (EC 4.2.1.24). Genes: hemB (D7D94_11925, A0A6I6DZR2)
  2 5-aminolevulinate = porphobilinogen + 2 H2O + H(+) [RHEA:24064]
Step 4 of 4: uroporphyrinogen decarboxylase (EC 4.1.1.37). Genes: hemE (D7D94_11885, A0A6I6DTJ8)
  uroporphyrinogen III + 4 H(+) = coproporphyrinogen III + 4 CO2 [RHEA:19865]
